A KEGG organism pathway
Organism: Desulfomicrobium orale (Prokaryotes > Bacteria > Thermodesulfobacteriota > Desulfomicrobium)
Derived from the reference map by orthology, which does not show that the pathway is active here.

[Reaction sequence 1]
Step 1: 5-(2-Hydroxyethyl)-4-methylthiazole => 4-Methyl-5-(2-phosphooxyethyl)thiazole. ATP + 5-(2-Hydroxyethyl)-4-methylthiazole <=> ADP + 4-Methyl-5-(2-phosphooxyethyl)thiazole (R04448, EC 2.7.1.50). Catalysed by hydroxyethylthiazole kinase: AXF15_07030.
Step 2: New starting compound: 4-Amino-5-hydroxymethyl-2-methylpyrimidine => 4-Amino-2-methyl-5-(phosphooxymethyl)pyrimidine. ATP + 4-Amino-5-hydroxymethyl-2-methylpyrimidine <=> ADP + 4-Amino-2-methyl-5-(phosphooxymethyl)pyrimidine (R03471, EC 2.7.1.49). Catalysed by hydroxymethylpyrimidine/phosphomethylpyrimidine kinase: AXF15_07025.
Step 3: 4-Amino-2-methyl-5-(phosphooxymethyl)pyrimidine => 4-Amino-5-hydroxymethyl-2-methylpyrimidine diphosphate. ATP + 4-Amino-2-methyl-5-(phosphooxymethyl)pyrimidine <=> ADP + 4-Amino-5-hydroxymethyl-2-methylpyrimidine diphosphate (R04509, EC 2.7.4.7). Catalysed by hydroxymethylpyrimidine/phosphomethylpyrimidine kinase: AXF15_07025.
Step 4: 4-Amino-5-hydroxymethyl-2-methylpyrimidine diphosphate + 4-Methyl-5-(2-phosphooxyethyl)thiazole => Thiamin monophosphate. 4-Amino-5-hydroxymethyl-2-methylpyrimidine diphosphate + 4-Methyl-5-(2-phosphooxyethyl)thiazole <=> Diphosphate + Thiamin monophosphate (R03223, EC 2.5.1.3). Catalysed by thiamine-phosphate pyrophosphorylase: AXF15_10045.

[Reaction sequence 2 (genes listed for only part of it)]
Step 1: Sulfur-carrier protein => Adenylyl-[sulfur-carrier protein]. Sulfur-carrier protein + ATP <=> Adenylyl-[sulfur-carrier protein] + Diphosphate (R07459, EC 2.7.7.73). Catalysed by sulfur carrier protein ThiS adenylyltransferase: AXF15_10050.
Step 2: Adenylyl-[sulfur-carrier protein] => Thiocarboxy-[sulfur-carrier protein]. Reaction R07461. No gene is listed for this step.
Step 3: New starting compound: L-Tyrosine => Iminoglycine. L-Tyrosine + S-Adenosyl-L-methionine + Reduced acceptor <=> Iminoglycine + 4-Cresol + 5'-Deoxyadenosine + L-Methionine + Acceptor (R10246, EC 4.1.99.19). Catalysed by 2-iminoacetate synthase: AXF15_10055, thiH (AXF15_03270).
Step 4: 1-Deoxy-D-xylulose 5-phosphate + Iminoglycine + Thiocarboxy-[sulfur-carrier protein] => 2-[(2R,5Z)-2-Carboxy-4-methylthiazol-5(2H)-ylidene]ethyl phosphate. 1-Deoxy-D-xylulose 5-phosphate + Iminoglycine + Thiocarboxy-[sulfur-carrier protein] <=> 2-[(2R,5Z)-2-Carboxy-4-methylthiazol-5(2H)-ylidene]ethyl phosphate + Sulfur-carrier protein + 2 H2O (R10247, EC 2.8.1.10). Catalysed by thiazole synthase: AXF15_10060.
Step 5: 2-[(2R,5Z)-2-Carboxy-4-methylthiazol-5(2H)-ylidene]ethyl phosphate => 2-(2-Carboxy-4-methylthiazol-5-yl)ethyl phosphate. Reaction R09977. No gene is listed for this step.
Step 6: New starting compound: Aminoimidazole ribotide => 4-Amino-2-methyl-5-(phosphooxymethyl)pyrimidine. Aminoimidazole ribotide + S-Adenosyl-L-methionine <=> 4-Amino-2-methyl-5-(phosphooxymethyl)pyrimidine + 5'-Deoxyadenosine + L-Methionine + Formate + CO (R03472, EC 4.1.99.17). Catalysed by phosphomethylpyrimidine synthase: AXF15_12955.
Step 7: 4-Amino-2-methyl-5-(phosphooxymethyl)pyrimidine => 4-Amino-5-hydroxymethyl-2-methylpyrimidine diphosphate. Reaction R04509 (AXF15_07025), as in step 3 of reaction sequence 1.
Step 8: 4-Amino-5-hydroxymethyl-2-methylpyrimidine diphosphate + 2-(2-Carboxy-4-methylthiazol-5-yl)ethyl phosphate => Thiamin monophosphate. 4-Amino-5-hydroxymethyl-2-methylpyrimidine diphosphate + 2-(2-Carboxy-4-methylthiazol-5-yl)ethyl phosphate <=> Thiamin monophosphate + Diphosphate + CO2 (R10712, EC 2.5.1.3). Catalysed by thiamine-phosphate pyrophosphorylase: AXF15_10045.
Step 9: Thiamin monophosphate => Thiamin diphosphate. Reaction R00617. No gene is listed for this step.

[Further reactions]
  Thiamine => Thiamin diphosphate. ATP + Thiamine <=> AMP + Thiamin diphosphate (R00619, EC 2.7.6.2). Catalysed by thiamine pyrophosphokinase: AXF15_06740.
  Thiamin diphosphate => Thiamin triphosphate. Thiamin diphosphate + ADP <=> Thiamin triphosphate + AMP (R11319, EC 2.7.4.3). Catalysed by adenylate kinase: AXF15_09650.
  D-Glyceraldehyde 3-phosphate + Pyruvate => 1-Deoxy-D-xylulose 5-phosphate. Pyruvate + D-Glyceraldehyde 3-phosphate <=> 1-Deoxy-D-xylulose 5-phosphate + CO2 (R05636, EC 2.2.1.7). Catalysed by 1-deoxy-D-xylulose-5-phosphate synthase: AXF15_10090.
  [Enzyme]-cysteine + L-Cysteine => [Enzyme]-S-sulfanylcysteine. [Enzyme]-cysteine + L-Cysteine <=> [Enzyme]-S-sulfanylcysteine + L-Alanine (R07460, EC 2.8.1.7). Catalysed by cysteine desulfurase: AXF15_10780.

Name of this pathway: Thiamine metabolism - Desulfomicrobium orale
KEGG pathway doa00730
Class: Metabolism > Metabolism of cofactors and vitamins

[Modules complete in this genome]
  Thiamine salvage pathway, HMP/HET => TMP (M00899)
